L-tryptophan degradation via kynurenine pathway in Janibacter indicus

Class: Amino-acid degradation. Proteins placed by automatic annotation (unreviewed entries).

Sub-pathway: L-kynurenine from L-tryptophan
Step 1 of 2: tryptophan 2,3-dioxygenase (EC 1.13.11.11). Genes: kynA (ASJ30_05985, A0A1L3MG16)
  L-tryptophan + O2 = N-formyl-L-kynurenine [RHEA:24536]
